Immunometabolism Pathway (Viral Activation) (SMP0125488)

Organism: Homo sapiens
Category: Metabolite Pathway / Disease

Summary
The normal response to a virus infection involves viral coat proteins activating the Toll-like receptors TLR4 and TLR2 on the membranes of macrophages, T-cells and dendritic cells. In addition to this protein activation, the viral DNA (or RNA if it is an RNA virus) is taken up by macrophage endosomes. Viral DNA fragments (such as CpG DNA) activates the endosomal TLR9, while viral double-stranded DNA fragments activates the endosomal TLR3 and viral single stranded RNA (if it is an RNA virus) activates endosomal TLR7/8 proteins. Different TRL receptors activate different processes for the innate immune response [1]. The TLR4 activates the production of interferon regulatory factor 3 (IRF3), TIR-domain-containing adapter-inducing interferon-β (TRIF), signal transducer and activator of transcription 1 (STAT1) and nuclear factor kappa B (NF-kB) in the cytoplasm, while TLR9, TRL3 and TLR7/8 activates the production of myeloid differentiation primary response 88 (MyD88), TRIF, interferon regulatory factor 7 (IRF7) and NF-kB in the cytoplasm [1]. The NF-kB protein then goes to nucleus and activates expression of nitric oxide synthase (iNOS) which generates nitric oxide (NO). It also activates aconitate decarboxylase (Irg1), tumor necrosis factor (TNF), interleukin 6 (IL-6) and interleukin 1 beta (IL-1β). These are the pro-inflammatory proteins while nitric oxide (NO) is also a pro-inflammatory molecule that can lead to the production of oxidized tyrosines (i.e., nitrotyrosine). Similarly, the newly expressed IRF3 and IRF7 proteins go to nucleus and activate the production of interferon beta (IFN- β), which is another pro-inflammatory cytokine. The other cytokines, TNF, IL-6, IL-1β and IFN-β move into the bloodstream and head to the brain and into the hypothalamus, leading to release of the hypothalamic corticotropin releasing hormone (CRH) [2]. CRH, in turn, activates the release of pituitary adrenocorticotropic hormone (ACTH), which then moves down through the blood stream towards the adrenal glands (located at the top of the kidneys) to produce cortisol and epinephrine. Cortisol and epinephrine stimulate the ”flight or fight” response, leading to the increased production of glucose from the liver (via glycogen breakdown) and the release of short-chain acylcarnitines (also from the liver) to help support beta-oxidation of fatty acids. These compounds support cell synthesis and growth of the macrophages and neutrophils used in the innate immune response. The liver also produces more IL-6, more TNF and more NO to further stimulate the innate immune response. Higher nitric oxide (NO) levels lead to blood vessel dilation and reduced blood pressure, which in its most extreme form, can be a major problem in sepsis. Higher iNOS expression in macrophages, neutrophils and dendritic cells consumes the amino acid arginine to produce more NO which disrupts the mitochondrial TCA cycle leading to the accumulation of citrate and the production of fatty acids and acylcarnitines (needed for lipid synthesis). Increased Irg1 (actonitate decarboxylase) expression leads to accumulation of succinate, which results in the succinylation of phosphofructokinase M2 (PKM2) [3]. Succinate also leads to the release of hypoxia inducible factor 1-alpha (HIF-1α) from its PHD-mediated inhibition. HIF-1α interacts with succinylated PKM2 and induces the expression of glycolytic genes such as Glut1 (the glucose transporter) and the pro-inflammatory cytokine IL-1β [3]. As a result of these metabolic changes and the deactivation of the oxidative phosphorylation pathway in their mitochondria, macrophages, neutrophils, T-cells and dendritic cells shift to aerobic glycolysis [4]. This leads to the production of more reactive oxygen species (ROS) which results in the oxidation of certain amino acids, such as methionine. This leads to the increased production of methionine sulfoxide (Met-SO). As the inflammatory response continues, more glucose and arginine in the bloodstream are consumed by dividing white blood cells to produce more lactate and more NO to further push the aerobic glycolytic pathway [4]. This aerobic glycolysis occurs primarily in white blood cells leading to active cell division and rapid white cell propagation (growing by a factor of three to four in a few hours). Hexokinase (HK) along with increased levels of lactate from aerobic glycolysis activate the inflammasome inside macrophages and dendritic cells, leading to the secretion of IL-1β. This cytokine further drives the aerobic glycolysis pathway for these white blood cells. All these signals and effects combine to lead to the rapid and sustained production of large numbers of macrophages, neutrophils, dendritic cells and T-cells to fight the viral infection. This often leads to a reduction in essential amino acids (threonine, lysine, tryptophan, leucine, isoleucine, valine, arginine) and a mild reduction in gluconeogenic acids (glycine, serine) in the bloodstream. The reduction in essential amino acids is intended to “starve” the invading viruses (and other pathogens) of the amino acids they need to reproduce [4]. Some of the reduction in amino acid levels is moderated by the proteolysis of myosin in the muscle and the proteolysis of serum albumin in the blood (the most abundant protein in the blood, which is produced by the liver). These proteins act as amino acid reservoirs to help support rapid immune cell production. The loss of serum albumin in the blood to help support amino acid synthesis elsewhere can lead to hypoalbuminemia, a common feature of infections and inflammation. As the viruses are cleared, the body goes into the anti-inflammatory response.

Reactions among these elements
1. FAD => FADH; catalysed by Succinate dehydrogenase (SDHA, SDHB, SDHC, SDHD)
2. Succinic acid + Coenzyme Q10 + FAD <=> Fumaric acid + QH2 + FADH; catalysed by Succinate dehydrogenase (SDHA, SDHB, SDHC, SDHD), mutant succinate dehydrogenase (SDHD, SDHC, SDHB, SDHA)

Proteins
Succinate dehydrogenase [ubiquinone] flavoprotein subunit, mitochondrial (SDHA, P31040); Succinate dehydrogenase [ubiquinone] iron-sulfur subunit, mitochondrial (SDHB, P21912); Succinate dehydrogenase cytochrome b560 subunit, mitochondrial (SDHC, Q99643); Solute carrier family 2, facilitated glucose transporter member 2 (SLC2A2, P11168); Solute carrier family 22 member 5 (SLC22A5, O76082); Solute carrier family 13 member 3 (SLC13A3, Q8WWT9); Solute carrier family 2, facilitated glucose transporter member 1 (SLC2A1, P11166); Monocarboxylate transporter 4 (SLC16A3, O15427); Histone H4 (HIST1H4A, P62805); Importin-4 (IPO4, Q8TEX9); Interleukin enhancer-binding factor 3 (ILF3, Q12906); Exportin-5 (XPO5, Q9HAV4); Low affinity cationic amino acid transporter 2 (SLC7A2, P52569); Solute carrier family 22 member 8 (SLC22A8, Q8TCC7); Solute carrier family 22 member 2 (SLC22A2, O15244); succinate dehydrogenase

Genes in the diagram
IRF3, TLR2, NFKB1, TLR4, STAT1, IFNAR1, IFNAR2, IFNB1, NOS2, TNF, IL6, IL1B, ACOD1, CRH, SDHD, EGLN2, HIF1A, TLR9, TICAM1, MYD88, TLR3, TLR7, IRF7, HK2

Compounds and other labels in the diagram
2Fe-2S; Adrenocorticotropic hormone; Ascorbic acid; Citric acid; Citrulline; Coenzyme Q10; Cortisol; CpG-DNA ; D-Glucose; Epinephrine; FAD; Flavin Mononucleotide; Fumaric acid; Glycine; Hydrogen Ion; L-Acetylcarnitine; L-Arginine; L-Isoleucine; L-Lactic acid; L-Leucine; L-Lysine; L-Serine; L-Threonine; L-Tryptophan; L-Valine; Liver; Macrophage; MyD88; NADP; NADPH; Nitric oxide; Oxygen; Succinic acid; Tetrahydrobiopterin; Water